# Purine metabolism - Danio rerio (zebrafish)
KEGG pathway dre00230
Organism: Danio rerio (zebrafish) (Eukaryotes > Animals > Fishes > Cypriniformes)
Genes are placed on KEGG's reference pathway by orthology. The organism may not use every step.
Class: Metabolism > Nucleotide metabolism

[De novo purine biosynthesis, PRPP + glutamine => IMP (module M00048, complete in this genome)]
1. 5-Phospho-alpha-D-ribose 1-diphosphate + L-Glutamine => 5-Phosphoribosylamine. 5-Phosphoribosylamine + Diphosphate + L-Glutamate <=> L-Glutamine + 5-Phospho-alpha-D-ribose 1-diphosphate + H2O (R01072, EC 2.4.2.14). Catalysed by amidophosphoribosyltransferase: ppat (572027).
2. 5-Phosphoribosylamine => 5'-Phosphoribosylglycinamide. ATP + 5-Phosphoribosylamine + Glycine <=> ADP + Orthophosphate + 5'-Phosphoribosylglycinamide (R04144, EC 6.3.4.13). Catalysed by phosphoribosylamine--glycine ligase / phosphoribosylglycinamide formyltransferase / phosphoribosylformylglycinamidine cyclo-ligase: gart (58141).
3. 5'-Phosphoribosylglycinamide => 5'-Phosphoribosyl-N-formylglycinamide. 10-Formyltetrahydrofolate + 5'-Phosphoribosylglycinamide <=> Tetrahydrofolate + 5'-Phosphoribosyl-N-formylglycinamide (R04325, EC 2.1.2.2). Catalysed by phosphoribosylamine--glycine ligase / phosphoribosylglycinamide formyltransferase / phosphoribosylformylglycinamidine cyclo-ligase: gart.
4. 5'-Phosphoribosyl-N-formylglycinamide => 2-(Formamido)-N1-(5'-phosphoribosyl)acetamidine. ATP + 5'-Phosphoribosyl-N-formylglycinamide + L-Glutamine + H2O <=> ADP + Orthophosphate + 2-(Formamido)-N1-(5'-phosphoribosyl)acetamidine + L-Glutamate (R04463, EC 6.3.5.3). Catalysed by phosphoribosylformylglycinamidine synthase: pfas (570437).
5. 2-(Formamido)-N1-(5'-phosphoribosyl)acetamidine => Aminoimidazole ribotide. ATP + 2-(Formamido)-N1-(5'-phosphoribosyl)acetamidine <=> ADP + Orthophosphate + Aminoimidazole ribotide (R04208, EC 6.3.3.1). Catalysed by phosphoribosylamine--glycine ligase / phosphoribosylglycinamide formyltransferase / phosphoribosylformylglycinamidine cyclo-ligase: gart.
6. Aminoimidazole ribotide => 5-Carboxyamino-1-(5-phospho-D-ribosyl)imidazole. Reaction R07404. No gene is listed for this step.
7. 5-Carboxyamino-1-(5-phospho-D-ribosyl)imidazole <=> 1-(5-Phospho-D-ribosyl)-5-amino-4-imidazolecarboxylate. Reaction R07405. No gene is listed for this step.
Alternative to steps 6-7: Aminoimidazole ribotide <=> 1-(5-Phospho-D-ribosyl)-5-amino-4-imidazolecarboxylate. 1-(5-Phospho-D-ribosyl)-5-amino-4-imidazolecarboxylate <=> Aminoimidazole ribotide + CO2 (R04209, EC 4.1.1.21). Catalysed by phosphoribosylaminoimidazole carboxylase / phosphoribosylaminoimidazole-succinocarboxamide synthase: paics (321193).
8. 1-(5-Phospho-D-ribosyl)-5-amino-4-imidazolecarboxylate <=> 1-(5'-Phosphoribosyl)-5-amino-4-(N-succinocarboxamide)-imidazole. ATP + 1-(5-Phospho-D-ribosyl)-5-amino-4-imidazolecarboxylate + L-Aspartate <=> ADP + Orthophosphate + 1-(5'-Phosphoribosyl)-5-amino-4-(N-succinocarboxamide)-imidazole (R04591, EC 6.3.2.6). Catalysed by phosphoribosylaminoimidazole carboxylase / phosphoribosylaminoimidazole-succinocarboxamide synthase: paics.
9. 1-(5'-Phosphoribosyl)-5-amino-4-(N-succinocarboxamide)-imidazole <=> 1-(5'-Phosphoribosyl)-5-amino-4-imidazolecarboxamide. 1-(5'-Phosphoribosyl)-5-amino-4-(N-succinocarboxamide)-imidazole <=> Fumarate + 1-(5'-Phosphoribosyl)-5-amino-4-imidazolecarboxamide (R04559, EC 4.3.2.2). Catalysed by adenylosuccinate lyase: adsl (334431).
10. 1-(5'-Phosphoribosyl)-5-amino-4-imidazolecarboxamide => 1-(5'-Phosphoribosyl)-5-formamido-4-imidazolecarboxamide. 10-Formyltetrahydrofolate + 1-(5'-Phosphoribosyl)-5-amino-4-imidazolecarboxamide <=> Tetrahydrofolate + 1-(5'-Phosphoribosyl)-5-formamido-4-imidazolecarboxamide (R04560, EC 2.1.2.3). Catalysed by phosphoribosylaminoimidazolecarboxamide formyltransferase / IMP cyclohydrolase: atic (140622).
11. 1-(5'-Phosphoribosyl)-5-formamido-4-imidazolecarboxamide <=> IMP. IMP + H2O <=> 1-(5'-Phosphoribosyl)-5-formamido-4-imidazolecarboxamide (R01127, EC 3.5.4.10). Catalysed by phosphoribosylaminoimidazolecarboxamide formyltransferase / IMP cyclohydrolase: atic.

[Adenine ribonucleotide degradation, AMP => Urate (module M00958, complete in this genome)]
1. AMP => IMP. AMP + H2O <=> IMP + Ammonia (R00181, EC 3.5.4.6). Catalysed by AMP deaminase: ampd2a (100330772), ampd3b (333997), ampd1 (393867), ampd3a (556578), ampd2b (571355).
2. IMP => Inosine. IMP + H2O <=> Inosine + Orthophosphate (R01126, EC 3.1.3.5). Catalysed by 5'-nucleotidase: nt5m (100322457), nt5c2a (324845), nt5c2l1 (447810), nt5c2b (557972), LOC560627 (560627), nt5c1bb (561683), nt5c1aa (562627), nt5c1ba (798022), nt5c1ab (799449); 5'-nucleotidase: nt5e (393906).
3. From the substrate of step 1: AMP => Adenosine. AMP + H2O <=> Adenosine + Orthophosphate (R00183, EC 3.1.3.5). Catalysed by 5'-nucleotidase: nt5m, nt5c2a, nt5c2l1, nt5c2b, LOC560627, nt5c1bb, nt5c1aa, nt5c1ba, nt5c1ab; 5'-nucleotidase: nt5e.
4. Adenosine => Inosine. Adenosine + H2O <=> Inosine + Ammonia (R01560, EC 3.5.4.4). Catalysed by adenosine deaminase: ada (436919); purine-nucleoside/S-methyl-5'-thioadenosine phosphorylase / adenosine deaminase: lacc1 (100005054); adenosine deaminase CECR1: ada2a (373884), ada2b (559295).
5. Inosine <=> Hypoxanthine. Inosine + Orthophosphate <=> Hypoxanthine + alpha-D-Ribose 1-phosphate (R01863, EC 2.4.2.1). Catalysed by purine-nucleoside phosphorylase: pnp4b (402940), pnp6 (402953), pnp5b (447889), pnp5a (791647); purine-nucleoside/S-methyl-5'-thioadenosine phosphorylase / adenosine deaminase: lacc1.
6. Hypoxanthine => Xanthine. Hypoxanthine + NAD+ + H2O <=> Xanthine + NADH + H+ (R01768, EC 1.17.1.4). Catalysed by xanthine dehydrogenase/oxidase: xdh (560486). Alternatively: Hypoxanthine + Oxygen + H2O <=> Xanthine + Hydrogen peroxide (R01769, EC 1.17.3.2). Catalysed by xanthine dehydrogenase/oxidase: xdh.
7. Xanthine => Urate. Xanthine + NAD+ + H2O <=> Urate + NADH + H+ (R02103, EC 1.17.1.4). Catalysed by xanthine dehydrogenase/oxidase: xdh. Alternatively: Xanthine + H2O + Oxygen <=> Urate + Hydrogen peroxide (R02107, EC 1.17.3.2). Catalysed by xanthine dehydrogenase/oxidase: xdh.

[Purine degradation, xanthine => urea (module M00546, complete in this genome)]
1. Xanthine => Urate. Reaction R02103 (xdh), as in step 7 of module M00958. Alternatively: Reaction R02107 (xdh), as in step 7 of module M00958.
2. Urate => 5-Hydroxyisourate. Urate + Oxygen + H2O <=> 5-Hydroxyisourate + Hydrogen peroxide (R02106, EC 1.7.3.3). Catalysed by urate oxidase: uox (436604).
3. 5-Hydroxyisourate => 5-Hydroxy-2-oxo-4-ureido-2,5-dihydro-1H-imidazole-5-carboxylate. 5-Hydroxyisourate + H2O <=> 5-Hydroxy-2-oxo-4-ureido-2,5-dihydro-1H-imidazole-5-carboxylate (R06601, EC 3.5.2.17). Catalysed by 5-hydroxyisourate hydrolase: urahb (570474), uraha (751742).
4. 5-Hydroxy-2-oxo-4-ureido-2,5-dihydro-1H-imidazole-5-carboxylate => (S)-Allantoin. 5-Hydroxy-2-oxo-4-ureido-2,5-dihydro-1H-imidazole-5-carboxylate <=> (S)-Allantoin + CO2 (R06604, EC 4.1.1.97). Catalysed by 2-oxo-4-hydroxy-4-carboxy-5-ureidoimidazoline decarboxylase: urad (557735).
5. (S)-Allantoin <=> Allantoate. (S)-Allantoin + H2O <=> Allantoate (R02425, EC 3.5.2.5). Catalysed by allantoinase: zgc:103559 (494056).
6. Allantoate <=> Urea. Allantoate + H2O <=> (S)-Ureidoglycolate + Urea (R02422, EC 3.5.3.4). Catalysed by allantoicase: allc (436989).

[Adenine ribonucleotide biosynthesis, IMP => ADP,ATP (module M00049, complete in this genome)]
1. IMP => N6-(1,2-Dicarboxyethyl)-AMP. GTP + IMP + L-Aspartate <=> GDP + Orthophosphate + N6-(1,2-Dicarboxyethyl)-AMP (R01135, EC 6.3.4.4). Catalysed by adenylosuccinate synthase: adss2l (192305), adss1 (407989), adss2 (550502).
2. N6-(1,2-Dicarboxyethyl)-AMP => AMP. N6-(1,2-Dicarboxyethyl)-AMP <=> Fumarate + AMP (R01083, EC 4.3.2.2). Catalysed by adenylosuccinate lyase: adsl.
3. AMP <=> ADP. ATP + AMP <=> 2 ADP (R00127, EC 2.7.4.3). Catalysed by adenylate kinase: ak5 (100003595), ak2 (321793), ak4 (406590), ak1 (445486), ak7b (504040), ak5l (548336), ak8 (553671); adenylate kinase: ak6 (415208). Alternatively: Nucleoside triphosphate + AMP <=> NDP + ADP (R00333, EC 2.7.4.10). Catalysed by nucleoside-triphosphate--adenylate kinase: ak3 (406404).
4. ADP <=> ATP. ATP + NDP <=> ADP + Nucleoside triphosphate (R00331, EC 2.7.4.6). Catalysed by nucleoside-diphosphate kinase: nme2b.1 (30083), nme2b.2 (30084), nme3 (30085), nme7 (30086), nme2a (335716), nme4 (394170), nme6 (58120).

[Guanine ribonucleotide biosynthesis, IMP => GDP,GTP (module M00050, complete in this genome)]
1. IMP => Xanthosine 5'-phosphate. IMP + NAD+ + H2O <=> Xanthosine 5'-phosphate + NADH + H+ (R01130, EC 1.1.1.205). Catalysed by IMP dehydrogenase: impdh2 (317745), impdh1b (338306), impdh1a (431724).
2. Xanthosine 5'-phosphate => GMP. ATP + Xanthosine 5'-phosphate + Ammonia <=> AMP + Diphosphate + GMP (R01230, EC 6.3.5.2). Catalysed by GMP synthase (glutamine-hydrolysing): gmps (393559). Alternatively: ATP + Xanthosine 5'-phosphate + L-Glutamine + H2O <=> AMP + Diphosphate + GMP + L-Glutamate (R01231, EC 6.3.5.2). Catalysed by GMP synthase (glutamine-hydrolysing): gmps.
3. GMP <=> GDP. ATP + GMP <=> ADP + GDP (R00332, EC 2.7.4.8). Catalysed by guanylate kinase: guk1b (393697), guk1a (415216).
4. GDP <=> GTP. ATP + GDP <=> ADP + GTP (R00330, EC 2.7.4.6). Catalysed by nucleoside-diphosphate kinase: nme2b.1, nme2b.2, nme3, nme7, nme2a, nme4, nme6.

[Guanine ribonucleotide degradation, GMP => Urate (module M00959, complete in this genome)]
1. GMP => Guanosine. GMP + H2O <=> Guanosine + Orthophosphate (R01227, EC 3.1.3.5). Catalysed by 5'-nucleotidase: nt5m, nt5c2a, nt5c2l1, nt5c2b, LOC560627, nt5c1bb, nt5c1aa, nt5c1ba, nt5c1ab; 5'-nucleotidase: nt5e.
2. Guanosine <=> Guanine. Guanosine + Orthophosphate <=> Guanine + alpha-D-Ribose 1-phosphate (R02147, EC 2.4.2.1). Catalysed by purine-nucleoside phosphorylase: pnp4b, pnp6, pnp5b, pnp5a; purine-nucleoside/S-methyl-5'-thioadenosine phosphorylase / adenosine deaminase: lacc1.
3. Guanine => Xanthine. Guanine + H2O <=> Xanthine + Ammonia (R01676, EC 3.5.4.3). Catalysed by guanine deaminase: gda (553701).
4. Xanthine => Urate. Reaction R02103 (xdh), as in step 7 of module M00958. Alternatively: Reaction R02107 (xdh), as in step 7 of module M00958.

[Deoxyribonucleotide biosynthesis, ADP/GDP/CDP/UDP => dATP/dGTP/dCTP/dUTP (module M00053, complete in this genome)]
1. ADP => dADP. dADP + Thioredoxin disulfide + H2O <=> Thioredoxin + ADP (R02017, EC 1.17.4.1). Catalysed by ribonucleoside-diphosphate reductase subunit M1: rrm1 (30740); ribonucleoside-diphosphate reductase subunit M2: rrm2 (30733), rrm2b (368909).
2. dADP <=> dATP. ATP + dADP <=> ADP + dATP (R01137, EC 2.7.4.6). Catalysed by nucleoside-diphosphate kinase: nme2b.1, nme2b.2, nme3, nme7, nme2a, nme4, nme6.
3. New starting compound: GDP => dGDP. dGDP + Thioredoxin disulfide + H2O <=> GDP + Thioredoxin (R02019, EC 1.17.4.1). Catalysed by ribonucleoside-diphosphate reductase subunit M1: rrm1; ribonucleoside-diphosphate reductase subunit M2: rrm2, rrm2b.
4. dGDP <=> dGTP. ATP + dGDP <=> ADP + dGTP (R01857, EC 2.7.4.6). Catalysed by nucleoside-diphosphate kinase: nme2b.1, nme2b.2, nme3, nme7, nme2a, nme4, nme6.
5. New starting compound: CDP => dCDP. dCDP + Thioredoxin disulfide + H2O <=> Thioredoxin + CDP (R02024, EC 1.17.4.1). Catalysed by ribonucleoside-diphosphate reductase subunit M1: rrm1; ribonucleoside-diphosphate reductase subunit M2: rrm2, rrm2b.
6. dCDP => dCTP. ATP + dCDP <=> ADP + dCTP (R02326, EC 2.7.4.6). Catalysed by nucleoside-diphosphate kinase: nme2b.1, nme2b.2, nme3, nme7, nme2a, nme4, nme6.
7. New starting compound: UDP => dUDP. dUDP + Thioredoxin disulfide + H2O <=> Thioredoxin + UDP (R02018, EC 1.17.4.1). Catalysed by ribonucleoside-diphosphate reductase subunit M1: rrm1; ribonucleoside-diphosphate reductase subunit M2: rrm2, rrm2b.
8. dUDP => dUTP. ATP + dUDP <=> ADP + dUTP (R02331, EC 2.7.4.6). Catalysed by nucleoside-diphosphate kinase: nme2b.1, nme2b.2, nme3, nme7, nme2a, nme4, nme6.

[Further reactions]
D-Ribose 5-phosphate => 5-Phospho-alpha-D-ribose 1-diphosphate. ATP + D-Ribose 5-phosphate <=> AMP + 5-Phospho-alpha-D-ribose 1-diphosphate (R01049, EC 2.7.6.1). Catalysed by ribose-phosphate pyrophosphokinase: prps1a (140620), prps1b (560827).
1-(5'-Phosphoribosyl)-5-amino-4-imidazolecarboxamide <=> 5-Amino-4-imidazolecarboxyamide. 1-(5'-Phosphoribosyl)-5-amino-4-imidazolecarboxamide + Diphosphate <=> 5-Amino-4-imidazolecarboxyamide + 5-Phospho-alpha-D-ribose 1-diphosphate (R04378, EC 2.4.2.7). Catalysed by adenine phosphoribosyltransferase: aprt (393641).
Hypoxanthine => IMP. IMP + Diphosphate <=> Hypoxanthine + 5-Phospho-alpha-D-ribose 1-diphosphate (R01132, EC 2.4.2.8). Catalysed by hypoxanthine phosphoribosyltransferase: hprt1 (406259), hprt1l (415146).
Adenine <=> Deoxyadenosine. Deoxyadenosine + Orthophosphate <=> Adenine + 2-Deoxy-D-ribose 1-phosphate (R02557, EC 2.4.2.1). Catalysed by purine-nucleoside phosphorylase: pnp4b, pnp6, pnp5b, pnp5a.
Deoxyadenosine => dAMP. ATP + Deoxyadenosine <=> ADP + dAMP (R02089, EC 2.7.1.76). Catalysed by deoxycitidine/deoxyadenosine/deoxyguanosine kinase: dck (474325), zgc:110540 (541538).
dAMP <=> dADP. ATP + dAMP <=> ADP + dADP (R01547, EC 2.7.4.3). Catalysed by adenylate kinase: ak5, ak2, ak4, ak1, ak7b, ak5l, ak8; adenylate kinase: ak6.
dAMP <=> Deoxyadenosine. dAMP + H2O <=> Deoxyadenosine + Orthophosphate (R02088, EC 3.1.3.5, 3.1.3.89). Catalysed by 5'-nucleotidase: nt5m, nt5c2a, nt5c2l1, nt5c2b, LOC560627, nt5c1bb, nt5c1aa, nt5c1ba, nt5c1ab; 5'-deoxynucleotidase: hddc2 (554129); 5'-nucleotidase: nt5e.
Deoxyadenosine => Deoxyinosine. Deoxyadenosine + H2O <=> Deoxyinosine + Ammonia (R02556, EC 3.5.4.4). Catalysed by adenosine deaminase: ada; adenosine deaminase CECR1: ada2a, ada2b.
Deoxyinosine <=> Hypoxanthine. Deoxyinosine + Orthophosphate <=> Hypoxanthine + 2-Deoxy-D-ribose 1-phosphate (R02748, EC 2.4.2.1). Catalysed by purine-nucleoside phosphorylase: pnp4b, pnp6, pnp5b, pnp5a.
Adenine => 8-Hydroxyadenine. Adenine + NAD+ + H2O <=> 8-Hydroxyadenine + NADH + H+ (R12987, EC 1.17.1.4). Catalysed by xanthine dehydrogenase/oxidase: xdh.
8-Hydroxyadenine => 2,8-Dihydroxyadenine. 8-Hydroxyadenine + NAD+ + H2O <=> 2,8-Dihydroxyadenine + NADH + H+ (R12988, EC 1.17.1.4). Catalysed by xanthine dehydrogenase/oxidase: xdh.
8-Hydroxyadenine => 2,8-Dihydroxyadenine. 8-Hydroxyadenine + H2O + Oxygen <=> 2,8-Dihydroxyadenine + Hydrogen peroxide (R12990, EC 1.17.3.2). Catalysed by xanthine dehydrogenase/oxidase: xdh.
Adenine => 8-Hydroxyadenine. Adenine + H2O + Oxygen <=> 8-Hydroxyadenine + Hydrogen peroxide (R12989, EC 1.17.3.2). Catalysed by xanthine dehydrogenase/oxidase: xdh.
AMP <=> Adenine. AMP + Diphosphate <=> Adenine + 5-Phospho-alpha-D-ribose 1-diphosphate (R00190, EC 2.4.2.7). Catalysed by adenine phosphoribosyltransferase: aprt.
Adenosine <=> AMP. ATP + Adenosine <=> ADP + AMP (R00185, EC 2.7.1.20). Catalysed by adenosine kinase: adkb (322229), adka (368220).
Adenosine <=> Adenine. Adenosine + Orthophosphate <=> Adenine + alpha-D-Ribose 1-phosphate (R01561, EC 2.4.2.1). Catalysed by purine-nucleoside phosphorylase: pnp4b, pnp6, pnp5b, pnp5a; purine-nucleoside/S-methyl-5'-thioadenosine phosphorylase / adenosine deaminase: lacc1.
Xanthine => Xanthosine 5'-phosphate. Xanthosine 5'-phosphate + Diphosphate <=> Xanthine + 5-Phospho-alpha-D-ribose 1-diphosphate (R02142, EC 2.4.2.8). Catalysed by hypoxanthine phosphoribosyltransferase: hprt1, hprt1l.
Xanthosine 5'-phosphate => Xanthosine. Xanthosine 5'-phosphate + H2O <=> Xanthosine + Orthophosphate (R02719, EC 3.1.3.5). Catalysed by 5'-nucleotidase: nt5m, nt5c2a, nt5c2l1, nt5c2b, LOC560627, nt5c1bb, nt5c1aa, nt5c1ba, nt5c1ab; 5'-nucleotidase: nt5e.
Xanthosine <=> Xanthine. Xanthosine + Orthophosphate <=> Xanthine + alpha-D-Ribose 1-phosphate (R02297, EC 2.4.2.1). Catalysed by purine-nucleoside phosphorylase: pnp4b, pnp6, pnp5b, pnp5a.
ADP => AMP. ADP + H2O <=> AMP + Orthophosphate (R00122, EC 3.6.1.5). Catalysed by apyrase: entpd3 (100005551), entpd8 (436652), entpd1 (445151).
P1,P4-Bis(5'-adenosyl)tetraphosphate => ATP. P1,P4-Bis(5'-adenosyl)tetraphosphate + H2O <=> ATP + AMP (R00184, EC 3.6.1.17). Catalysed by bis(5'-nucleosidyl)-tetraphosphatase: nudt2 (436595).
ATP => ADP. ATP + H2O <=> ADP + Orthophosphate (R00086, EC 3.6.1.15, 3.6.1.5, 3.6.1.-). Catalysed by adenosinetriphosphatase: entpd2a.1 (447905), entpd2a.2 (559298), entpd2b (569142); apyrase: entpd3, entpd8, entpd1; nucleoside-triphosphatase: ntpcr (445069).
ATP => AMP. ATP + H2O <=> AMP + Diphosphate (R00087, EC 3.6.1.9). Catalysed by ectonucleotide pyrophosphatase/phosphodiesterase family member 1/3: LOC100536156 (100536156), enpp1 (562399).
ATP => 3',5'-Cyclic AMP. ATP <=> 3',5'-Cyclic AMP + Diphosphate (R00089, EC 4.6.1.1). Catalysed by adenylate cyclase 1: adcy1a (557026), adcy1b (569499); adenylate cyclase 2: adcy2b (557902), adcy2a (563724); adenylate cyclase 3: adcy3b (564719), adcy3a (571825); adenylate cyclase 5: adcy5 (562619); adenylate cyclase 6: adcy6b (560807), adcy6a (570652); adenylate cyclase 7: adcy7 (568726); adenylate cyclase 8: adcy8 (100148976), si:ch211-132f19.7 (560410), si:dkey-206f10.1 (560719); adenylate cyclase 9: adcy9a (100333702), adcy9b (101884360).
3',5'-Cyclic AMP => AMP. 3',5'-Cyclic AMP + H2O <=> AMP (R00191, EC 3.1.4.17, 3.1.4.53). Catalysed by cAMP-specific phosphodiesterase 4: pde4bb (555599), pde4ca (565259), pde4ba (565706), pde4d (566998), pde4cb (571344), pde4a (572061); cGMP-inhibited 3',5'-cyclic phosphodiesterase B: pde3b (563432); dual 3',5'-cyclic-AMP and -GMP phosphodiesterase 11: pde11a (561338), pde11al (569112); calcium/calmodulin-dependent 3',5'-cyclic nucleotide phosphodiesterase: pde1cb (100536162), pde1ca (101883995), pde1a (564465); cGMP-dependent 3',5'-cyclic phosphodiesterase: pde2a (100332468); high affinity cAMP-specific 3',5'-cyclic phosphodiesterase 7: pde7a (100151215); high affinity cAMP-specific and IBMX-insensitive 3',5'-cyclic phosphodiesterase 8: pde8b (571011), pde8a (791145); cAMP and cAMP-inhibited cGMP 3',5'-cyclic phosphodiesterase 10: pde10a (394077); cGMP-inhibited 3',5'-cyclic phosphodiesterase A: pde3a (567051).
GMP => IMP. IMP + Ammonia + NADP+ <=> GMP + NADPH + H+ (R01134, EC 1.7.1.7). Catalysed by GMP reductase: gmpr (553639), gmpr2 (678545).
Guanine => GMP. GMP + Diphosphate <=> Guanine + 5-Phospho-alpha-D-ribose 1-diphosphate (R01229, EC 2.4.2.8). Catalysed by hypoxanthine phosphoribosyltransferase: hprt1, hprt1l.
GDP => GMP. GDP + H2O <=> GMP + Orthophosphate (R00328, EC 3.6.1.5, 3.6.1.6). Catalysed by apyrase: entpd3, entpd8, entpd1; ectonucleoside triphosphate diphosphohydrolase 5/6: entpd6 (550560), entpd5a (556849); soluble calcium-activated nucleotidase 1: cant1a (406558), cant1b (445201); ectonucleoside triphosphate diphosphohydrolase 4: entpd4 (436692).
dGTP => dGMP. dGTP + H2O <=> dGMP + Diphosphate (R01855, EC 3.6.1.-). Catalysed by XTP/dITP diphosphohydrolase: itpa (557834).
dGMP <=> Deoxyguanosine. dGMP + H2O <=> Deoxyguanosine + Orthophosphate (R01968, EC 3.1.3.5, 3.1.3.89). Catalysed by 5'-nucleotidase: nt5m, nt5c2a, nt5c2l1, nt5c2b, LOC560627, nt5c1bb, nt5c1aa, nt5c1ba, nt5c1ab; 5'-deoxynucleotidase: hddc2; 5'-nucleotidase: nt5e.
Deoxyguanosine <=> dGMP. ATP + Deoxyguanosine <=> ADP + dGMP (R01967, EC 2.7.1.113). Catalysed by deoxycitidine/deoxyadenosine/deoxyguanosine kinase: dck, zgc:110540; deoxyguanosine kinase: dguok (100005067).
dGMP <=> dGDP. ATP + dGMP <=> ADP + dGDP (R02090, EC 2.7.4.8). Catalysed by guanylate kinase: guk1b, guk1a.
N6-Succino-2-amino-2'-deoxyadenylate => dZMP. N6-Succino-2-amino-2'-deoxyadenylate <=> dZMP + Fumarate (R12851, EC 4.3.2.2). Catalysed by adenylosuccinate lyase: adsl.
dZMP => dZDP. dZMP + ATP <=> dZDP + ADP (R12852, EC 2.7.4.8). Catalysed by guanylate kinase: guk1b, guk1a.
dZDP => dZTP. dZDP + ATP <=> dZTP + ADP (R12853, EC 2.7.4.6). Catalysed by nucleoside-diphosphate kinase: nme2b.1, nme2b.2, nme3, nme7, nme2a, nme4, nme6.
Deoxyguanosine <=> Guanine. Deoxyguanosine + Orthophosphate <=> Guanine + 2-Deoxy-D-ribose 1-phosphate (R01969, EC 2.4.2.1). Catalysed by purine-nucleoside phosphorylase: pnp4b, pnp6, pnp5b, pnp5a.
GTP => GDP. GTP + H2O <=> GDP + Orthophosphate (R00335, EC 3.6.1.5). Catalysed by apyrase: entpd3, entpd8, entpd1.
GTP => GMP. GTP + H2O <=> GMP + Diphosphate (R00426, EC 3.6.1.9). Catalysed by ectonucleotide pyrophosphatase/phosphodiesterase family member 1/3: LOC100536156, enpp1.
Guanosine 3'-diphosphate 5'-triphosphate <=> Guanosine 3',5'-bis(diphosphate). Guanosine 3'-diphosphate 5'-triphosphate + H2O <=> Guanosine 3',5'-bis(diphosphate) + Orthophosphate (R03409, EC 3.6.1.11). Catalysed by exopolyphosphatase: prune1 (563343).
Guanosine 3',5'-bis(diphosphate) <=> GDP. Guanosine 3',5'-bis(diphosphate) + H2O <=> GDP + Diphosphate (R00336, EC 3.1.7.2). Catalysed by guanosine-3',5'-bis(diphosphate) 3'-pyrophosphohydrolase: hddc3 (550533).
GTP => 3',5'-Cyclic GMP. GTP <=> 3',5'-Cyclic GMP + Diphosphate (R00434, EC 4.6.1.1, 4.6.1.2). Catalysed by adenylate cyclase 1: adcy1a, adcy1b; adenylate cyclase 2: adcy2b, adcy2a; adenylate cyclase 3: adcy3b, adcy3a; adenylate cyclase 5: adcy5; adenylate cyclase 6: adcy6b, adcy6a; adenylate cyclase 7: adcy7; adenylate cyclase 8: adcy8, si:ch211-132f19.7, si:dkey-206f10.1; adenylate cyclase 9: adcy9a, adcy9b; guanylate cyclase soluble subunit alpha: gucy1a2 (100330875), gucy1a1 (550420); guanylate cyclase soluble subunit beta: gucy1b1 (100150304), gucy1b2 (557191); heat-stable enterotoxin receptor: gucy2cb (568219), gucy2ca (572052); guanylate cyclase 2D/E: gucy2d (140426); guanylate cyclase 2F: gucy2f (140424), gc2 (140425); atrial natriuretic peptide receptor 1: npr1b (555911), npr1a (560653); atrial natriuretic peptide receptor 2: npr2 (100331745), 100333871; guanylate cyclase 2G: gucy2g (100333350).
3',5'-Cyclic GMP => GMP. 3',5'-Cyclic GMP + H2O <=> GMP (R01234, EC 3.1.4.17, 3.1.4.35). Catalysed by rod cGMP-specific 3',5'-cyclic phosphodiesterase subunit alpha: pde6a (368410); cGMP-inhibited 3',5'-cyclic phosphodiesterase B: pde3b; dual 3',5'-cyclic-AMP and -GMP phosphodiesterase 11: pde11a, pde11al; calcium/calmodulin-dependent 3',5'-cyclic nucleotide phosphodiesterase: pde1cb, pde1ca, pde1a; rod cGMP-specific 3',5'-cyclic phosphodiesterase subunit beta: pde6b (559332); cone cGMP-specific 3',5'-cyclic phosphodiesterase subunit alpha': pde6c (393845); retinal rod rhodopsin-sensitive cGMP 3',5'-cyclic phosphodiesterase subunit delta: pde6d (436981); retinal rod rhodopsin-sensitive cGMP 3',5'-cyclic phosphodiesterase subunit gamma: pde6ga (553708), pde6gb (554700); retinal cone rhodopsin-sensitive cGMP 3',5'-cyclic phosphodiesterase subunit gamma: pde6hb (393810); high affinity cGMP-specific 3',5'-cyclic phosphodiesterase 9: si:dkey-219c10.4 (562357), pde9ac (564389), pde9ab (571737), pde9aa (799942); cGMP-specific 3',5'-cyclic phosphodiesterase: pde5aa (100334568), pde5ab (553270); cGMP-dependent 3',5'-cyclic phosphodiesterase: pde2a; cAMP and cAMP-inhibited cGMP 3',5'-cyclic phosphodiesterase 10: pde10a; cGMP-inhibited 3',5'-cyclic phosphodiesterase A: pde3a.
GTP => P1,P4-Bis(5'-guanosyl) tetraphosphate. P1,P4-Bis(5'-guanosyl) tetraphosphate + H2O <=> GTP + GMP (R01232, EC 3.6.1.17). Catalysed by bis(5'-nucleosidyl)-tetraphosphatase: nudt2.
P1,P3-Bis(5'-adenosyl) triphosphate => ADP. P1,P3-Bis(5'-adenosyl) triphosphate + H2O <=> ADP + AMP (R00187, EC 3.6.1.29). Catalysed by bis(5'-adenosyl)-triphosphatase: fhit (393713); ectonucleotide pyrophosphatase/phosphodiesterase family member 4: enpp4 (550586).
ITP => IDP. ITP + H2O <=> IDP + Orthophosphate (R00719, EC 3.6.1.5). Catalysed by apyrase: entpd3, entpd8, entpd1.
IDP <=> ITP. ATP + IDP <=> ADP + ITP (R00722, EC 2.7.4.6). Catalysed by nucleoside-diphosphate kinase: nme2b.1, nme2b.2, nme3, nme7, nme2a, nme4, nme6.
ITP => IMP. ITP + H2O <=> IMP + Diphosphate (R00720, EC 3.6.1.66). Catalysed by XTP/dITP diphosphohydrolase: itpa.
IDP => IMP. IDP + H2O <=> IMP + Orthophosphate (R00961, EC 3.6.1.5, 3.6.1.6, 3.6.1.64). Catalysed by apyrase: entpd3, entpd8, entpd1; ectonucleoside triphosphate diphosphohydrolase 5/6: entpd6, entpd5a; soluble calcium-activated nucleotidase 1: cant1a, cant1b; ectonucleoside triphosphate diphosphohydrolase 4: entpd4; U8 snoRNA-decapping enzyme: zgc:103759 (449987).
ADP-ribose => D-Ribose 5-phosphate. ADP-ribose + H2O <=> AMP + D-Ribose 5-phosphate (R01054, EC 3.6.1.13, 3.6.1.53). Catalysed by manganese-dependent ADP-ribose/CDP-alcohol diphosphatase: adprm (393393); ADP-ribose diphosphatase / 8-oxo-dGDP phosphatase / ADP-D-ribose pyrophosphorylase: nudt5 (415176); ADP-ribose diphosphatase: nudt9 (406661).
alpha-D-Ribose 1-phosphate <=> D-Ribose 5-phosphate (R01057, EC 5.4.2.2, 5.4.2.7). Catalysed by phosphoglucomutase: pgm1 (394000); phosphoglucomutase / phosphopentomutase: pgm2 (405822).
P1,P4-Bis(5'-xanthosyl) tetraphosphate => XTP. P1,P4-Bis(5'-xanthosyl) tetraphosphate + H2O <=> XTP + Xanthosine 5'-phosphate (R02805, EC 3.6.1.17). Catalysed by bis(5'-nucleosidyl)-tetraphosphatase: nudt2.
XTP => Xanthosine 5'-phosphate. XTP + H2O <=> Xanthosine 5'-phosphate + Diphosphate (R02720, EC 3.6.1.66). Catalysed by XTP/dITP diphosphohydrolase: itpa.
dIDP <=> dITP. ATP + dIDP <=> ADP + dITP (R03530, EC 2.7.4.6). Catalysed by nucleoside-diphosphate kinase: nme2b.1, nme2b.2, nme3, nme7, nme2a, nme4, nme6.
dITP => 2'-Deoxyinosine 5'-phosphate. dITP + H2O <=> 2'-Deoxyinosine 5'-phosphate + Diphosphate (R03531, EC 3.6.1.66). Catalysed by XTP/dITP diphosphohydrolase: itpa.
dIDP => 2'-Deoxyinosine 5'-phosphate. dIDP + H2O <=> 2'-Deoxyinosine 5'-phosphate + Orthophosphate (R10235, EC 3.6.1.64). Catalysed by U8 snoRNA-decapping enzyme: zgc:103759.
Sulfate => Adenylyl sulfate. ATP + Sulfate <=> Diphosphate + Adenylyl sulfate (R00529, EC 2.7.7.4). Catalysed by 3'-phosphoadenosine 5'-phosphosulfate synthase: papss1 (559488), papss2a (777719), papss2b (80939).
Adenylyl sulfate => 3'-Phosphoadenylyl sulfate. ATP + Adenylyl sulfate <=> ADP + 3'-Phosphoadenylyl sulfate (R00509, EC 2.7.1.25). Catalysed by 3'-phosphoadenosine 5'-phosphosulfate synthase: papss1, papss2a, papss2b.

[Compounds on the reference map, across all species]
ATP; ADP; CO2; Ammonia; AMP; GDP; Glycine; DNA; GTP; RNA; Glyoxylate; 3'-Phosphoadenylyl sulfate; Adenosine 3',5'-bisphosphate; Sulfate; L-Glutamine; ITP; Urea; IDP; D-Ribose 5-phosphate; 5-Phospho-alpha-D-ribose 1-diphosphate; IMP; dATP; GMP; Adenine; Carbamoyl phosphate; dADP; Oxalate; Adenosine; Adenylyl sulfate; Guanine; Hypoxanthine; dGTP; HCO3-; Inosine; ADP-ribose; Deoxyguanosine; dAMP; dGDP; dGMP; Urate; Xanthine; Guanosine; Allantoate; Deoxyadenosine; 3',5'-Cyclic AMP; (S)-Ureidoglycolate; alpha-D-Ribose 1-phosphate; Xanthosine 5'-phosphate; XTP; Oxalureate; 3',5'-Cyclic GMP; Guanosine 3',5'-bis(diphosphate); P1,P4-Bis(5'-adenosyl)tetraphosphate; P1,P4-Bis(5'-guanosyl) tetraphosphate; dIDP; dITP; 3'-AMP; Oxamate; Xanthosine; (S)-Ureidoglycine; (R)(-)-Allantoin; (S)-Allantoin; 2',3'-Cyclic AMP; N-Formiminoglycine; 5-Phosphoribosylamine; Aminoimidazole ribotide; Adenosine tetraphosphate; Inosine 5'-tetraphosphate; N6-(1,2-Dicarboxyethyl)-AMP; 5'-Phosphoribosylglycinamide; 5-Amino-4-imidazolecarboxyamide; 5'-Phosphoribosyl-N-formylglycinamide; P1,P4-Bis(5'-xanthosyl) tetraphosphate; Guanosine 3'-diphosphate 5'-triphosphate; 2-(Formamido)-N1-(5'-phosphoribosyl)acetamidine; 1-(5'-Phosphoribosyl)-5-amino-4-imidazolecarboxamide; 1-(5'-Phosphoribosyl)-5-formamido-4-imidazolecarboxamide; 1-(5-Phospho-D-ribosyl)-5-amino-4-imidazolecarboxylate; 1-(5'-Phosphoribosyl)-5-amino-4-(N-succinocarboxamide)-imidazole; 5-Aminoimidazole; Deoxyinosine; Urate-3-ribonucleoside; 5-Ureido-4-imidazole carboxylate; 5-Amino-4-imidazole carboxylate; Acetyl adenylate; Guanosine 3'-phosphate; 2',3'-Cyclic GMP; Imidazolone; 2'-Deoxyinosine 5'-phosphate; P1,P3-Bis(5'-adenosyl) triphosphate; 5'-Benzoylphosphoadenosine; 5'-Butyrylphosphoinosine; 5-Hydroxyisourate; 5-Hydroxy-2-oxo-4-ureido-2,5-dihydro-1H-imidazole-5-carboxylate; 5-Carboxyamino-1-(5-phospho-D-ribosyl)imidazole; N6-Succino-2-amino-2'-deoxyadenylate; dZMP; dZDP; dZTP; 8-Hydroxyadenine; 2,8-Dihydroxyadenine

[Modules complete in this genome]
De novo purine biosynthesis, PRPP + glutamine => IMP (M00048)
Adenine ribonucleotide biosynthesis, IMP => ADP,ATP (M00049)
Guanine ribonucleotide biosynthesis, IMP => GDP,GTP (M00050)
Deoxyribonucleotide biosynthesis, ADP/GDP/CDP/UDP => dATP/dGTP/dCTP/dUTP (M00053)
PRPP biosynthesis, ribose-5P => PRPP (M00005)
Purine degradation, xanthine => urea (M00546)
Guanine ribonucleotide degradation, GMP => Urate (M00959)
Adenine ribonucleotide degradation, AMP => Urate (M00958)

[Related pathways]
Pentose phosphate pathway; Arginine biosynthesis; Alanine, aspartate and glutamate metabolism; Glycine, serine and threonine metabolism; Histidine metabolism; Glyoxylate and dicarboxylate metabolism; Thiamine metabolism; Riboflavin metabolism; Folate biosynthesis

[References]
Cusa E et al. Genetic analysis of a chromosomal region containing genes required for assimilation of allantoin nitrogen and linked glyoxylate metabolism in Escherichia coli. J Bacteriol 181:7479-84 (1999) doi:10.1128/JB.181.24.7479-7484.1999
Xi H et al. Purine catabolism in Escherichia coli and function of xanthine dehydrogenase in purine salvage. J Bacteriol 182:5332-41 (2000) doi:10.1128/JB.182.19.5332-5341.2000
